Organism: Weissella koreensis KACC 15510, genome GCF_000219805.1 (Bacilli); 3 of 15 orthologous groups of one pathway present.

- FabG, 3-oxoacyl-[acyl-carrier-protein] reductase (COG1028; EC 1.1.1.100): WKK_RS02020 (WP_013989285.1, 253 aa), WKK_RS04805 (WP_006844989.1, 243 aa)
- PaaJ, Acetyl-CoA acetyltransferase (COG0183; EC 2.3.1.9): WKK_RS06690 (WP_006845339.1, 394 aa)
- AcpP, Acyl carrier protein (COG0236): WKK_RS00575 (WP_013989118.1, 83 aa)
Not found in this genome: AccA (COG0825), AccB (COG0511), AccC (COG0439), AccD (COG0777), FabD (COG0331), FabH (COG0332), FabA (COG0764), FabI (COG0623), FabB (COG0304), FadB (COG1250), CaiD (COG1024), CaiA (COG1960)

Pathway or system: Fatty acids biosynthesis.
